Organism: Anthoceros agrestis
Source: MapMan bin assignment (PLAZA 5.0)

Genes assigned to this bin (1):
- AagrBONN_evm.TU.Sc2ySwM_117.2493

MapMan bin: Protein translocation > nucleus > nucleocytoplasmic transport > nuclear pore complex (NPC) > central subcomplex > nucleoporin (NUP35)
Identifier: 23.5.1.1.6.5
Parent bin: Protein translocation > nucleus > nucleocytoplasmic transport > nuclear pore complex (NPC) > central subcomplex
